Lipid IV(A) biosynthesis in Antarctobacter aquimaris

Class: Glycolipid biosynthesis. Proteins placed by automatic annotation (unreviewed entries).

Sub-pathway: lipid IV(A) from (3R)-3-hydroxytetradecanoyl-[acyl-carrier-protein] and UDP-N-acetyl-alpha-D-glucosamine
Step 1 of 6: acyl-[acyl-carrier-protein]--UDP-N-acetylglucosamine O-acyltransferase (EC 2.3.1.129). Genes: lpxA (MAA8898_00615, A0A238JYF9)
  a (3R)-hydroxyacyl-[ACP] + UDP-N-acetyl-alpha-D-glucosamine = a UDP-3-O-[(3R)-3-hydroxyacyl]-N-acetyl-alpha-D-glucosamine + holo-[ACP] [RHEA:67812]
Step 2 of 6: UDP-3-O-acyl-N-acetylglucosamine deacetylase (EC 3.5.1.108). Genes: lpxC (MAA8898_02837, A0A238KL61)
  a UDP-3-O-[(3R)-3-hydroxyacyl]-N-acetyl-alpha-D-glucosamine + H2O = a UDP-3-O-[(3R)-3-hydroxyacyl]-alpha-D-glucosamine + acetate [RHEA:67816]
Step 6 of 6: tetraacyldisaccharide 4'-kinase (EC 2.7.1.130). Genes: lpxK (MAA8898_01517, A0A238K656)
  a lipid A disaccharide + ATP = a lipid IVA + ADP + H(+) [RHEA:67840]
